One subsystem of AGORA2 Desulfovibrio desulfuricans subsp aestuarii DSM 17919 ATCC 29578, a genome-scale metabolic model of Desulfovibrio desulfuricans subsp aestuarii DSM 17919 ATCC 29578, version 2.01: 13 reactions and 25 genes.

reaction | equation | compartment | EC | gene rule | PMID
aconitase (half-reaction A, Citrate hydro-lyase) | Citrate <=> cis-Aconitate + H2O | cytosol | 4.2.1.3 | unknown gene and F461_RS0103820 | -
aconitase (half-reaction B, Isocitrate hydro-lyase) | cis-Aconitate + H2O <=> Isocitrate | cytosol | 4.2.1.3 | F461_RS0103820 and unknown gene | -
Isocitrate Dehydrogenase (NADP) | Isocitrate + NADP+ => 2-Oxoglutarate + CO2 + NADPH | cytosol | 1.1.1.42 | 1121444.3.1917_7.peg | -
2-oxoglutarate synthase (rev) | CO2 + Reduced ferredoxin + Succinyl-CoA <=> 2-Oxoglutarate + CoA + Oxidized ferredoxin + H+ | cytosol | 1.2.7.3 | 1121444.3.2099_17.peg or 1121444.3.2100_15.peg or 1121444.3.2101_14.peg or 1121444.3.2102_16.peg or 1121444.3.2498_16.peg or 1121444.3.2499_14.peg or 1121444.3.2500_15.peg or 1121444.3.2501_17.peg or 1121444.3.3006_15.peg or 1121444.3.3007_14.peg | -
pyruvate carboxylase | ATP + Bicarbonate + Pyruvate => ADP + H+ + Oxaloacetate + phosphate | cytosol | 6.4.1.1 | F461_RS0109255 | -
phosphoenolpyruvate carboxykinase | ATP + Oxaloacetate <=> ADP + CO2 + Phosphoenolpyruvate | cytosol | 4.1.1.49 | - | -
succinate dehyrdogenase | FADH2 + Ubiquinone-8 <=> FAD + Ubiquinol-8 | cytosol | 1.3.99.1 | (F461_RS0108080 or F461_RS0102720) and (F461_RS0102715 or F461_RS0108085) | -
fumarate reductase | Fumarate + Menaquinol 8 => Menaquinone 8 + Succinate | cytosol | 1.3.99.1 | 1121444.3.1596_25.peg or 1121444.3.535_25.peg | -
succinate dehydrogenase | FAD + Succinate <=> FADH2 + Fumarate | cytosol | 1.3.5.2 | (F461_RS0108085 or F461_RS0102715) and (F461_RS0102720 or F461_RS0108080) and unknown gene | -
fumarate reductase | 2-Demethylmenaquinol 8 + Fumarate => 2-Demethylmenaquinone 8 + Succinate | cytosol | 1.3.99.1 | 1121444.3.1596_25.peg or 1121444.3.535_25.peg | -
succinyl-CoA synthetase (ADP-forming) | ATP + CoA + Succinate <=> ADP + phosphate + Succinyl-CoA | cytosol | 6.2.1.5 | 1121444.3.2290_21_20.peg or 1121444.3.2290_21_20.peg | -
fumarate reductase | Fumarate + Ubiquinol-8 => Ubiquinone-8 + Succinate | cytosol | 1.3.99.1 | - | -
Fumarase | Fumarate + H2O <=> L-malate | cytosol | 4.2.1.2 | 1121444.3.1156_36.peg or 1121444.3.1599_34.peg or 1121444.3.1600_34.peg or 1121444.3.531.peg or 1121444.3.532_34.peg | -

Genes: F461_RS0103820, 1121444.3.1596_25.peg, 1121444.3.535_25.peg, 1121444.3.1156_36.peg, 1121444.3.1599_34.peg, 1121444.3.1600_34.peg, 1121444.3.531.peg, 1121444.3.532_34.peg, 1121444.3.1917_7.peg, 1121444.3.2099_17.peg, 1121444.3.2100_15.peg, 1121444.3.2101_14.peg, 1121444.3.2102_16.peg, 1121444.3.2498_16.peg, 1121444.3.2499_14.peg, 1121444.3.2500_15.peg, 1121444.3.2501_17.peg, 1121444.3.3006_15.peg, 1121444.3.3007_14.peg, F461_RS0109255, F461_RS0108085, F461_RS0102715, F461_RS0102720, F461_RS0108080, 1121444.3.2290_21_20.peg

Subsystem: Citric acid cycle